Pathway: Virion - Herpesvirus - Panthera tigris altaica (Amur tiger)
KEGG pathway ptg03266
Organism: Panthera tigris altaica (Amur tiger) (Eukaryotes > Animals > Mammals > Carnivora)
The steps and any description are KEGG's general ones. This genome's genes are matched to them by orthology.
Class: Genetic Information Processing > Information processing in viruses

Genes
- IDE (102971779): insulin degrading enzyme [K01408; EC 3.4.24.56]
- TNFRSF14 (102972438): tumor necrosis factor receptor superfamily member 14 [K05152]
- NECTIN1 (102960195): poliovirus receptor-related protein 1 [K06081]
- ITGA5 (102959936): integrin subunit alpha 5 [K06484]
- ITGB3 (102963673): integrin subunit beta 3 [K06493]
- NECTIN2 (102969236): poliovirus receptor-related protein 2 [K06531]
- 107180059: poliovirus receptor-related protein 2 [K06531]
- IGF2R (102951842): insulin-like growth factor 2 receptor [K06564]
- 102961716: paired immunoglobulin-like type 2 receptor [K15411]
